Organism: Homo sapiens

Components:
- PAN2 (PAN2-PAN3 deadenylation complex catalytic subunit PAN2, UniProt Q504Q3)
- PAN3 (PAN2-PAN3 deadenylation complex subunit PAN3, UniProt Q58A45)
- GORAB (RAB6-interacting golgin, UniProt Q5T7V8)
- TC2N (Tandem C2 domains nuclear protein, UniProt Q8N9U0)
- CADPS (Calcium-dependent secretion activator 1, UniProt Q9ULU8)
- MARF1 (Meiosis regulator and mRNA stability factor 1, UniProt Q9Y4F3)

hu.MAP: huMAP3_15185.1
Evidence: machine learning method evidence used in automatic assertion (ECO:0008004)

Complex: Predicted complex CADPS-GORAB-MARF1-PAN2 and others
Complex Portal accession: CPX-22997